DTTP biosynthesis in Fodinibius halophilus

Class: Pyrimidine metabolism. Proteins placed by automatic annotation (unreviewed entries).

Member: thymidylate synthase (EC 2.1.1.45). Genes: thyA (G3569_00860, A0A6M1T109)
  dUMP + (6R)-5,10-methylene-5,6,7,8-tetrahydrofolate = 7,8-dihydrofolate + dTMP [RHEA:12104]
